A KEGG organism pathway
Organism: Streptococcus orisratti subsp. futianensis FT1-55
The steps and any description are KEGG's general ones. This genome's genes are matched to them by orthology.
Only part of this genome's gene assignments is listed here.

Reactions
  Enzyme N6-(dihydrolipoyl)lysine => Enzyme N6-(lipoyl)lysine. Enzyme N6-(dihydrolipoyl)lysine + NAD+ <=> Enzyme N6-(lipoyl)lysine + NADH + H+ (R07618, EC 1.8.1.4). Catalysed by dihydrolipoyl dehydrogenase: lpdA (ACOX92_10790).

Name of this pathway: Valine, leucine and isoleucine degradation - Streptococcus orisratti subsp. futianensis FT1-55
KEGG pathway sori00280
Class: Metabolism > Amino acid metabolism
